1,4-dihydroxy-2-naphthoate biosynthesis in Deinococcus maricopensis DSM 21211

Class: Quinol/quinone metabolism. Proteins placed by automatic annotation (unreviewed entries).

Other members. Genes: Deima_3204 (E8U4G7)
